Pathway: TGF-beta signaling pathway - Ictalurus furcatus (blue catfish)
KEGG pathway ifu04350
Organism: Ictalurus furcatus (blue catfish) (Eukaryotes > Animals > Fishes > Siluriformes)
Projected from a reference pathway through KEGG orthologs, so not all of it need apply to this organism.
Class: Environmental Information Processing > Signal transduction

Interactions and regulation (reference wiring, genes placed by orthology):
bmp2b group (bmp2b, bmp16, bmp2a, admp, bmp4, 128617322 [BMP2]) activates bmpr1aa group (bmpr1aa, bmpr1ab, bmpr1bb, acvr1l, 128609089 [ACVR1]).
bmpr1aa group activates smad1/smad5/smad9 by phosphorylation.
bmpr1aa group binds bmpr2b group (bmpr2b, bmpr2a, acvr2aa, 128615392 [ACVR2A]) and the complex of hjv + neo1a/neo1b.
128613686 [INHBB] activates bmpr1aa group.
The complex of smad10b group (smad10b, smad10a, smad4a, smad4b) + smad1/smad5/smad9 induces expression of hamp.
Fe3+ activates tfr1b/tfr1a/128624299 [TFRC].
tfr1b/tfr1a/128624299 [TFRC] activates tfr2.
tfr2 binds hjv.
neo1a/neo1b binds hjv.
rgmd/rgmb binds bmpr1aa group.
smad1/smad5/smad9 activates smad10b group.
grem1a group (grem1a, grem2a, grem1b, grem2b) inhibits bmp16 group (bmp2b, bmp16, bmp2a, admp, bmp4, bmp5, bmp7a, bmp8a, gdf5, gdf6b, gdf6a, gdf7, amh, 128617322 [BMP2]).
bmp16 group activates bmpr2b/bmpr2a.
chrd inhibits bmp16 group.
nog2/nog3/128615611 [NOG] inhibits bmp16 group.
bambia/bambib inhibits bmpr1aa group.
The complex of smad10b group + smad1/smad5/smad9 induces expression of id2b group (id2b, id2a, id3, id4, 128619783 [ID1], 128625286 [ID1]).
mapk3/mapk1 inhibits smad1/smad5/smad9 and smad2/smad3a/smad3b.
smad2/smad3a/smad3b activates smad10b group.
tmem53/si:dkey-5i3.5 inhibits smad1/smad5/smad9.
lemd3 inhibits smad1/smad5/smad9 and smad2/smad3a/smad3b.
dcn inhibits tgfb1b group (tgfb1b, tgfb1a, tgfb5, tgfb2, tgfb3).
tgfb1b group activates tgfbr2l/tgfbr2b/128618375 [TGFBR2].
tgfbr2l/tgfbr2b/128618375 [TGFBR2] activates rhocb group (rhocb, rhoab, rhoaa, rhoca, rhoac, 128624840 [RHOA]) and ppp2r1ba group (ppp2r1ba, ppp2r1bb, ppp2caa, ppp2cb).
ppp2r1ba group activates rps6kb1b/128604393 [RPS6KB] by dephosphorylation.
rhocb group activates rock1.
ifng1 indirectly activates smad6a/smad6b.
smad6a/smad6b inhibits smad2/smad3a/smad3b and smad1/smad5/smad9.
smad6a/smad6b binds smurf2/smurf1/128615504 [SMURF].
smurf2/smurf1/128615504 [SMURF] inhibits the complex of tgfbr2l/tgfbr2b/128618375 [TGFBR2] + tgfbr1b.
tnfa indirectly activates smad6a/smad6b.
bambia/bambib inhibits tgfbr1b.
tgfbr1b activates smad2/smad3a/smad3b by phosphorylation.
zfyve9b/zfyve16/zfyve9a dissociates from smad2/smad3a/smad3b.
The complex of smad10b group + smad2/smad3a/smad3b activates the complex of tfdp1b/tfdp1a/128607849 [TFDP1] + e2f5/e2f4 + rbl1.
The complex of tfdp1b/tfdp1a/128607849 [TFDP1] + e2f5/e2f4 + rbl1 represses expression of myca/mycb.
myca/mycb inhibits cdkn2.
The complex of skp1 + cul1b/cul1a + rbx1/128622163 [RBX1] inhibits smad2/smad3a/smad3b.
skia/skib binds the complex of ncor1 + skilb/skila + hdac1 + sin3aa/128602840 [SIN3A].
The complex of skia/skib + ncor1 + skilb/skila + hdac1 + sin3aa/128602840 [SIN3A] inhibits smad10b group.
fmodb/fmoda inhibits tgfb1b group.
emp3b/emp3a binds tgfbr2l/tgfbr2b/128618375 [TGFBR2].
lrrc32/nrros activates tgfb1b group by binding.
tgif1/128614730 [TGIF2] inhibits smad2/smad3a/smad3b.
The complex of sp1 + crebbpa group (crebbpa, ep300b, ep300a, crebbpb) induces expression of cdkn2.
fsta/128620619 [FST]/128620624 [FST] inhibits inhbaa/inhbab/128613686 [INHBB].
inhbaa/inhbab/128613686 [INHBB] activates acvr2aa group (acvr2aa, acvr2ba, 128615392 [ACVR2A], 128624261 [ACVR2B]).
inhbaa/inhbab/128613686 [INHBB] inhibits tgfb1b group and spaw/ndr2/ndr1.
spaw/ndr2/ndr1 activates acvr2aa group.
lft1/lft2 inhibits tgfb1b group and spaw/ndr2/ndr1.
bambia/bambib inhibits acvr1l group (acvr1l, acvr1bb, acvr1ba, 128609089 [ACVR1]).
acvr1l group activates smad2/smad3a/smad3b by phosphorylation.
acvr1bb/acvr1ba/128609088 [ACVR1C] activates smad2/smad3a/smad3b by phosphorylation.
The complex of smad10b group + smad2/smad3a/smad3b induces expression of pitx2.

Genes:
skp1 (128622566): S-phase kinase-associated protein 1 [K03094]
tnfa (128615339): tumor necrosis factor a (TNF superfamily, member 2) [K03156]
cul1b (128599470): cullin-1b [K03347]
cul1a (128623942): cullin-1a [K03347]
ppp2r1ba (128603504): protein phosphatase 2, regulatory subunit A, beta a [K03456]
ppp2r1bb (128621470): serine/threonine-protein phosphatase 2A 65 kDa regulatory subunit A beta isoform isoform X1 [K03456]
rbx1 (128615623): E3 ubiquitin-protein ligase RBX1 [K03868; EC 2.3.2.32]
128622163: E3 ubiquitin-protein ligase RBX1-like isoform X1 [K03868; EC 2.3.2.32]
mapk3 (128602235): mitogen-activated protein kinase 3 [K04371; EC 2.7.11.24]
mapk1 (128625408): mitogen-activated protein kinase 1 [K04371; EC 2.7.11.24]
myca (128599743): transcriptional regulator Myc-A [K04377]
mycb (128609564): transcriptional regulator Myc-B [K04377]
ppp2caa (128618386): protein phosphatase 2 catalytic subunit alpha a [K04382; EC 3.1.3.16]
ppp2cb (128620378): serine/threonine-protein phosphatase 2A catalytic subunit beta isoform [K04382; EC 3.1.3.16]
tgfbr2l (128608389): TGF-beta receptor type-2 [K04388; EC 2.7.11.30]
tgfbr2b (128612880): TGF-beta receptor type-2 isoform X1 [K04388; EC 2.7.11.30]
128618375: TGF-beta receptor type-2 [K04388; EC 2.7.11.30]
crebbpa (128603019): CREB-binding protein isoform X1 [K04498; EC 2.3.1.48]
ep300b (128615555): histone acetyltransferase p300 isoform X1 [K04498; EC 2.3.1.48]
ep300a (128616552): histone acetyltransferase p300 isoform X1 [K04498; EC 2.3.1.48]
crebbpb (128624929): CREB binding protein b isoform X1 [K04498; EC 2.3.1.48]
smad2 (128620319): mothers against decapentaplegic homolog 2 [K04500]
smad10b (128609803): mothers against decapentaplegic homolog 4 [K04501]
smad10a (128615975): mothers against decapentaplegic homolog 4 [K04501]
smad4a (128619991): mothers against decapentaplegic homolog 4a isoform X1 [K04501]
smad4b (128625675): mothers against decapentaplegic homolog 4 isoform X1 [K04501]
rhocb (128608000): rho-related GTP-binding protein RhoA-D [K04513]
rhoab (128608047): rho-related GTP-binding protein RhoA-B [K04513]
rhoaa (128608335): rho-related GTP-binding protein RhoA-A [K04513]
rhoca (128614524): ras homolog family member Ca [K04513]
rhoac (128619107): rho-related GTP-binding protein RhoA-C [K04513]
128624840: transforming protein RhoA-like [K04513]
rock1 (128610561): rho-associated protein kinase 1 isoform X1 [K04514; EC 2.7.11.39]
ncor1 (128603467): nuclear receptor corepressor 1 isoform X1 [K04650]
chrd (128621046): chordin [K04657]
128615611: noggin [K04658]
nog2 (128615749): noggin [K04658]
nog3 (128616966): noggin [K04658]
dcn (128623018): decorin [K04660]
128620619: follistatin-A-like [K04661]
128620624: follistatin-A [K04661]
fsta (128625707): follistatin-A isoform X1 [K04661]
bmp4 (128613048): bone morphogenetic protein 4 [K04662]
bmp5 (128605287): bone morphogenetic protein 5 [K04663]
gdf5 (128614471): growth differentiation factor 5 [K04664]
amh (128613556): anti-mullerian hormone [K04665]
spaw (128599124): nodal [K04666]
ndr2 (128616859): nodal [K04666]
ndr1 (128622587): nodal [K04666]
inhbaa (128614747): inhibin beta A chain [K04667]
inhbab (128623838): inhibin beta A chain [K04667]
lft1 (128601212): left-right determination factor [K04668]
lft2 (128612905): left-right determination factor [K04668]
acvr2aa (128608617): activin receptor type-2A isoform X1 [K04670; EC 2.7.11.30]
128615392: activin receptor type-2A isoform X1 [K04670; EC 2.7.11.30]
bmpr2b (128608962): bone morphogenetic protein receptor type-2 [K04671; EC 2.7.11.30]
bmpr2a (128615884): bone morphogenetic protein receptor type-2a [K04671; EC 2.7.11.30]
bmpr1aa (128605916): bone morphogenetic protein receptor, type IAa [K04673; EC 2.7.11.30]
bmpr1ab (128616706): bone morphogenetic protein receptor, type IAb [K04673; EC 2.7.11.30]
tgfbr1b (128614391): TGF-beta receptor type-1b [K04674; EC 2.7.11.30]
128609089: activin receptor type-1 isoform X1 [K04675; EC 2.7.11.30]
acvr1l (128609669): activin receptor type-1 isoform X1 [K04675; EC 2.7.11.30]
smad1 (128606077): mothers against decapentaplegic homolog 1 [K04676]
smad6a (128603036): mothers against decapentaplegic homolog 6 [K04677]
smad6b (128606705): mothers against decapentaplegic homolog 6 [K04677]
smurf2 (128599138): E3 ubiquitin-protein ligase SMURF2 [K04678; EC 2.3.2.26]
smurf1 (128600269): E3 ubiquitin-protein ligase SMURF1 isoform X1 [K04678; EC 2.3.2.26]
128615504: E3 ubiquitin-protein ligase SMURF2 [K04678; EC 2.3.2.26]
zfyve9b (128613457): MAD, mothers against decapentaplegic interacting protein [K04679]
zfyve16 (128620328): MAD, mothers against decapentaplegic interacting protein [K04679]
zfyve9a (128624157): MAD, mothers against decapentaplegic interacting protein [K04679]
128619783: DNA-binding protein inhibitor ID-1-like [K04680]
128625286: DNA-binding protein inhibitor ID-1 [K04680]
rbl1 (128615674): retinoblastoma-like protein 1 isoform X1 [K04681]
e2f5 (128609580): transcription factor E2F5 isoform X1 [K04682]
e2f4 (128611725): transcription factor E2F4 [K04682]
tfdp1b (128601705): transcription factor Dp-1b isoform X1 [K04683]
128607849: transcription factor Dp-1-like [K04683]
tfdp1a (128608752): transcription factor Dp-1a [K04683]
sp1 (128624771): transcription factor Sp1 [K04684]
cdkn2 (128606180): cyclin-dependent kinase inhibitor 2B [K04685]
pitx2 (128612084): pituitary homeobox 2 isoform X1 [K04686]
ifng1 (128623397): interferon gamma 1 isoform X1 [K04687]
128604393: ribosomal protein S6 kinase beta-2 [K04688; EC 2.7.11.1]
rps6kb1b (128621550): ribosomal protein S6 kinase beta-1 [K04688; EC 2.7.11.1]
hdac1 (128615423): histone deacetylase 1 isoform X1 [K06067; EC 3.5.1.98]
tfr1b (128599803): transferrin receptor 1b [K06503]
tfr1a (128624298): transferrin receptor 1a [K06503]
128624299: transferrin receptor protein 1-like [K06503]
neo1a (128613481): neogenin 1a isoform X1 [K06766]
neo1b (128618719): neogenin [K06766]
rgmb (128598899): RGM domain family member B [K06847]
fmodb (128607231): fibromodulin [K08121]
fmoda (128625131): fibromodulin [K08121]
bambia (128617447): BMP and activin membrane-bound inhibitor [K10162]
bambib (128624325): BMP and activin membrane-bound inhibitor [K10162]
128602840: paired amphipathic helix protein Sin3a-like isoform X1 [K11644]
sin3aa (128618449): SIN3 transcription regulator family member Aa [K11644]
tgfb1b (128622552): transforming growth factor beta-1 proprotein isoform X1 [K13375]
tgfb1a (128624118): transforming growth factor, beta 1a [K13375]
tgfb5 (128611433): transforming growth factor beta-2 proprotein [K13376]
tgfb2 (128612704): transforming growth factor beta-2 proprotein [K13376]
tgfb3 (128613220): transforming growth factor beta-3 [K13377]
acvr1bb (128614467): activin receptor type-1B [K13567; EC 2.7.11.30]
acvr1ba (128619793): activin A receptor type 1Ba [K13567; EC 2.7.11.30]
128609088: activin receptor type-1C [K13568; EC 2.7.11.30]
bmpr1bb (128620387): bone morphogenetic protein receptor, type IBb isoform X1 [K13578; EC 2.7.11.30]
acvr2ba (128614007): activin receptor type-2B isoform X1 [K13596; EC 2.7.11.30]
128624261: activin receptor type-2B [K13596; EC 2.7.11.30]
bmp7a (128624923): bone morphogenetic protein 7a [K16621]
bmp8a (128600147): bone morphogenetic protein 8 [K16622]
smad5 (128611449): mothers against decapentaplegic homolog 5 [K16790]
smad9 (128620342): mothers against decapentaplegic homolog 9 [K16791]
thbs1b (128601263): thrombospondin-1 isoform X1 [K16857]
128612280: thrombospondin-1 [K16857]
id2b (128601045): DNA-binding protein inhibitor ID-2b [K17693]
id2a (128612484): DNA-binding protein inhibitor ID-2a [K17693]
id3 (128613165): DNA-binding protein inhibitor ID-3 [K17694]
id4 (128611471): DNA-binding protein inhibitor ID-4 [K17695]
skilb (128599773): Ski-like protein [K18499]
skila (128609834): Ski-like protein [K18499]
tgif1 (128605868): homeobox protein TGIF1 [K19383]
lemd3 (128623083): inner nuclear membrane protein Man1 [K19410]
128614730: homeobox protein TGIF2 isoform X1 [K19553]
gdf6b (128600831): growth differentiation factor 6 [K20012]
gdf6a (128612953): growth differentiation factor 6 [K20012]
gdf7 (128613174): growth differentiation factor 7 [K20013]
bmp2b (128601464): bone morphogenetic protein 2b [K21283]
bmp16 (128606346): bone morphogenetic protein 16 [K21283]
bmp2a (128613037): bone morphogenetic protein 2 [K21283]
128617322: bone morphogenetic protein 2-like [K21283]
admp (128624263): anti-dorsalizing morphogenic protein [K21283]
128613686: inhibin beta B chain-like [K22687]
rgmd (128614099): repulsive guidance molecule A [K23096]
hjv (128609663): hemojuvelin [K23100]
hamp (128599942): hepcidin [K23106]
grem1a (128601083): gremlin [K23318]
grem2a (128613011): gremlin [K23318]
grem1b (128613207): gremlin [K23318]
grem2b (128617457): gremlin [K23318]
128607001: thrombospondin type-1 domain-containing protein 4 [K23377]
smad3a (128602863): mothers against decapentaplegic homolog 3a [K23605]
smad3b (128606710): mothers against decapentaplegic homolog 3b [K23605]
tfr2 (128619008): transferrin receptor protein 2 isoform X1 [K23910]
emp3b (128619303): epithelial membrane protein 3 [K26257]
emp3a (128624729): epithelial membrane protein 3 [K26257]
lrrc32 (128620566): transforming growth factor beta activator LRRC32 [K26316]
nrros (128606005): transforming growth factor beta activator LRRC33 [K26317]
skia (128608292): Ski oncogene [K26503]
skib (128624770): Ski oncogene [K26503]
si:dkey-5i3.5 (128606942): transmembrane protein 53 [K28359]
tmem53 (128609537): transmembrane protein 53 [K28359]
